Organism: Trifolium pratense
Source: MapMan bin assignment (PLAZA 5.0)

Mannan synthase activities (12):
TPR.G19436, TPR.G2511, TPR.G2602, TPR.G28357, TPR.G29416, TPR.G32807, TPR.G34193, TPR.G34213, TPR.G39690, TPR.G5683, TPR.G5685, TPR.G9610

Mannan accessory protein (2):
TPR.G15702, TPR.G2512

Galactoglucomannan galactosyltransferase (4):
TPR.G24211, TPR.G24248, TPR.G24267, TPR.G9327

MapMan bin: Cell wall organisation > hemicellulose > heteromannan > biosynthesis
Identifier: 21.2.3.1
Parent bin: Cell wall organisation > hemicellulose > heteromannan
Child terms with annotated genes: Cell wall organisation > hemicellulose > heteromannan > biosynthesis > mannan synthase activities (12); Cell wall organisation > hemicellulose > heteromannan > biosynthesis > mannan biosynthesis accessory protein (2); Cell wall organisation > hemicellulose > heteromannan > biosynthesis > galactoglucomannan galactosyltransferase (MUCI10) (4)
